Receptor: Pag.A19G000539.3.v3.1
Organism: Populus alba x Populus glandulosa

Ligands in cell-cell communication lists:
- Pag.B12G001249.1.v3.1: listed by PlantPhoneDB; from orthologs